Organism: Ferrovibrio terrae K5, genome GCF_007197755.1 (Alphaproteobacteria); 17 of 23 orthologous groups of one pathway present.

- AroG2, 3-deoxy-D-arabino-heptulosonate 7-phosphate (DAHP) synthase (COG3200; EC 2.5.1.54): FNB15_RS13405 (WP_144069185.1, 462 aa)
- AroB, 3-dehydroquinate synthetase (COG0337; EC 4.2.3.4): FNB15_RS09290 (WP_144068427.1, 374 aa)
- AroQ, 3-dehydroquinate dehydratase (COG0757; EC 4.2.1.10): FNB15_RS06795 (WP_144067979.1, 145 aa), FNB15_RS19115 (WP_144258250.1, 165 aa)
- AroE, Shikimate 5-dehydrogenase (COG0169; EC 1.1.1.25): FNB15_RS06365 (WP_144067904.1, 284 aa), FNB15_RS06815 (WP_246068814.1, 313 aa)
- AroK, Shikimate kinase (COG0703; EC 2.7.1.71): FNB15_RS09285 (WP_281287797.1, 211 aa), FNB15_RS18630 (WP_144258160.1, 300 aa)
- AroA, 5-enolpyruvylshikimate-3-phosphate synthase (COG0128; EC 2.5.1.19): FNB15_RS08445 (WP_144068275.1, 454 aa)
- AroC, Chorismate synthase (COG0082; EC 4.2.3.5): FNB15_RS07205 (WP_144068056.1, 369 aa)
- PheA, Chorismate mutase (COG1605; EC 5.4.99.5): FNB15_RS03820 (WP_144067434.1, 290 aa), FNB15_RS11655 (WP_144068860.1, 106 aa)
- PheA2, Prephenate dehydratase (COG0077; EC 4.2.1.51): FNB15_RS02130 (WP_144067131.1, 291 aa)
- TyrA, Prephenate dehydrogenase (COG0287; EC 1.3.1.12): FNB15_RS03810 (WP_144067432.1, 325 aa)
- TrpE, Anthranilate/para-aminobenzoate synthases component I (COG0147): FNB15_RS14860 (WP_144069460.1, 506 aa)
- PabA, Anthranilate/para-aminobenzoate synthase component II (glutamine amidotransferase) (COG0512): FNB15_RS17160 (WP_144257887.1, 203 aa)
- TrpD, Anthranilate phosphoribosyltransferase glycosyltransferase domain (COG0547; EC 2.4.2.18): FNB15_RS17165 (WP_144257888.1, 358 aa)
- TrpF, Phosphoribosylanthranilate isomerase (COG0135; EC 5.3.1.24): FNB15_RS11455 (WP_144068825.1, 214 aa)
- TrpC, Indole-3-glycerol phosphate synthase (COG0134; EC 4.1.1.48): FNB15_RS17170 (WP_144257889.1, 268 aa)
- TrpA, Tryptophan synthase alpha chain (COG0159; EC 4.2.1.20): FNB15_RS11445 (WP_144068823.1, 273 aa)
- TrpB, Tryptophan synthase beta chain (COG0133; EC 4.2.1.20): FNB15_RS11450 (WP_144068824.1, 403 aa)
Not found in this genome: AroGA (COG2876), AroG1 (COG0722), AroD (COG0710), AroK2 (COG1685), AroH (COG4401), TrpB2 (COG1350)

Pathway or system: Aromatic amino acid biosynthesis.
